Pavir.1NG355300 targets (part 1 of 3)
Panicum virgatum, PlantRegMap

Genes with the motif in their promoter (3377):
Pavir.6KG284800 Pavir.8NG229700 Pavir.9NG821200 Pavir.2KG157600 Pavir.4NG211000 Pavir.5KG380500 Pavir.3NG155900 Pavir.1KG106900 Pavir.1NG132100 Pavir.5KG013200 Pavir.2KG328200 Pavir.1KG116100 Pavir.2KG231500 Pavir.2NG419900 Pavir.7NG146400 Pavir.3NG300000 Pavir.7NG052100 Pavir.5KG540400 Pavir.3KG443300 Pavir.8KG097700 Pavir.7NG387600 Pavir.6NG331200 Pavir.5KG527400 Pavir.9KG101900 Pavir.9NG124500
Pavir.7NG436500 Pavir.2KG572600 Pavir.4NG085700 Pavir.3NG027800 Pavir.3KG095800 Pavir.7NG256600 Pavir.8KG369700 Pavir.5NG644000 Pavir.5NG168400 Pavir.8NG142900 Pavir.2NG283100 Pavir.1NG221800 Pavir.5NG376000 Pavir.8NG192600 Pavir.6KG116600 Pavir.2KG194800 Pavir.9NG475800 Pavir.3NG289200 Pavir.J299700 Pavir.4KG013100 Pavir.9NG057200 Pavir.2KG129200 Pavir.3KG163800 Pavir.7KG316500 Pavir.2NG623900
Pavir.9KG351300 Pavir.8KG087100 Pavir.J078300 Pavir.5KG555100 Pavir.4KG323800 Pavir.9KG142600 Pavir.3NG220600 Pavir.J723400 Pavir.8KG287900 Pavir.5NG347100 Pavir.J581900 Pavir.5KG600400 Pavir.4KG107900 Pavir.3KG044800 Pavir.3KG470900 Pavir.6NG096600 Pavir.9KG202600 Pavir.8KG265800 Pavir.4KG108700 Pavir.2KG293400 Pavir.J340400 Pavir.7KG220300 Pavir.7KG311400 Pavir.9NG443300 Pavir.6KG381300
Pavir.5NG191000 Pavir.5KG366200 Pavir.2NG475500 Pavir.9KG019000 Pavir.5NG414300 Pavir.7KG389300 Pavir.1KG468500 Pavir.5NG589200 Pavir.5NG044300 Pavir.7KG103000 Pavir.3KG362600 Pavir.9NG204400 Pavir.2KG536700 Pavir.5NG439800 Pavir.9NG582200 Pavir.5KG508000 Pavir.7KG050600 Pavir.8NG032700 Pavir.1NG521900 Pavir.3NG172300 Pavir.4NG129100 Pavir.3KG560900 Pavir.5NG589800 Pavir.8NG341600 Pavir.7KG334200
Pavir.9NG759400 Pavir.9NG108900 Pavir.1KG383200 Pavir.3KG051000 Pavir.3KG195200 Pavir.4NG237400 Pavir.3NG142500 Pavir.9NG335700 Pavir.5KG412600 Pavir.1NG059800 Pavir.9NG826300 Pavir.2NG298400 Pavir.9KG592400 Pavir.1NG157400 Pavir.9NG183800 Pavir.2KG490500 Pavir.9NG085100 Pavir.1NG365000 Pavir.5KG448900 Pavir.1KG516700 Pavir.J100300 Pavir.8KG295100 Pavir.2NG204000 Pavir.3NG170500 Pavir.9NG567200
Pavir.2NG139700 Pavir.4KG240600 Pavir.J147800 Pavir.3KG463600 Pavir.9NG598600 Pavir.5KG092500 Pavir.8NG093500 Pavir.3NG299400 Pavir.J700800 Pavir.1NG386400 Pavir.J773000 Pavir.1NG052200 Pavir.2KG012800 Pavir.J018700 Pavir.7NG281000 Pavir.9NG452200 Pavir.3NG297900 Pavir.6KG137100 Pavir.9KG134100 Pavir.9KG050900 Pavir.3NG292200 Pavir.J058200 Pavir.8NG330700 Pavir.9NG772200 Pavir.5NG216800
Pavir.8KG294800 Pavir.6NG337800 Pavir.7NG128800 Pavir.5NG643000 Pavir.5KG650200 Pavir.1NG299000 Pavir.1KG356900 Pavir.7NG425000 Pavir.7NG148200 Pavir.3NG046600 Pavir.3NG209300 Pavir.5KG769800 Pavir.8KG066800 Pavir.6KG060100 Pavir.7NG170800 Pavir.4NG106300 Pavir.6NG168100 Pavir.7KG268200 Pavir.7NG237400 Pavir.5NG440400 Pavir.1NG026600 Pavir.8KG015800 Pavir.9NG254100 Pavir.6NG227200 Pavir.8KG396400
Pavir.4NG285500 Pavir.2NG633300 Pavir.2NG563700 Pavir.8KG347500 Pavir.6KG414400 Pavir.2NG197800 Pavir.7NG171600 Pavir.9KG590300 Pavir.1KG051800 Pavir.2NG075900 Pavir.8NG001000 Pavir.6KG291500 Pavir.5KG668800 Pavir.7KG407100 Pavir.7KG275900 Pavir.7NG410100 Pavir.1KG553400 Pavir.4NG147000 Pavir.7KG153700 Pavir.8NG094200 Pavir.9NG073700 Pavir.9KG104600 Pavir.J461900 Pavir.8NG312300 Pavir.7NG397000
Pavir.8KG387100 Pavir.9NG460900 Pavir.3KG470300 Pavir.2NG635200 Pavir.5KG713300 Pavir.5NG125400 Pavir.2NG224700 Pavir.9KG452800 Pavir.3KG302200 Pavir.2KG328600 Pavir.4NG212200 Pavir.9NG625300 Pavir.1KG480000 Pavir.1NG025600 Pavir.1NG356000 Pavir.3NG220900 Pavir.1NG472200 Pavir.J291400 Pavir.8NG267900 Pavir.9NG479200 Pavir.9NG152600 Pavir.8KG376200 Pavir.1KG528300 Pavir.1NG510000 Pavir.5NG159400
Pavir.8NG307700 Pavir.1KG396400 Pavir.8NG118200 Pavir.9NG587400 Pavir.J045900 Pavir.9NG659900 Pavir.3KG141600 Pavir.7KG300500 Pavir.5NG209800 Pavir.4KG286600 Pavir.7NG386800 Pavir.4NG290100 Pavir.1KG341700 Pavir.3KG235500 Pavir.9KG299400 Pavir.9KG200500 Pavir.2NG045200 Pavir.2NG452000 Pavir.7KG083300 Pavir.5NG475300 Pavir.5KG216500 Pavir.8KG043700 Pavir.3KG446900 Pavir.J561900 Pavir.6KG265400
Pavir.4KG401200 Pavir.J605900 Pavir.5KG745300 Pavir.3KG312800 Pavir.1KG471900 Pavir.4NG039600 Pavir.6KG387800 Pavir.1NG010100 Pavir.6NG275900 Pavir.8NG147100 Pavir.6NG308900 Pavir.1KG395800 Pavir.8KG046100 Pavir.5KG089700 Pavir.6NG240900 Pavir.9KG211200 Pavir.3KG194800 Pavir.2NG126900 Pavir.4NG293700 Pavir.8KG179300 Pavir.1NG471000 Pavir.J590700 Pavir.5NG629100 Pavir.3KG510200 Pavir.2NG161700
Pavir.8NG070500 Pavir.3NG159200 Pavir.1KG386500 Pavir.7KG352900 Pavir.5NG560400 Pavir.9KG328400 Pavir.9KG491500 Pavir.6KG394400 Pavir.5NG606400 Pavir.9NG674300 Pavir.5KG597900 Pavir.9NG647100 Pavir.1NG381200 Pavir.9KG275100 Pavir.5NG038400 Pavir.J399800 Pavir.8NG277200 Pavir.1KG247000 Pavir.5KG216200 Pavir.9NG372600 Pavir.4KG373000 Pavir.J075100 Pavir.6KG244100 Pavir.1NG432000 Pavir.9NG740500
Pavir.2KG522200 Pavir.5KG431600 Pavir.7NG348000 Pavir.2KG346200 Pavir.7NG387800 Pavir.2KG157700 Pavir.3NG093600 Pavir.5KG683500 Pavir.9NG462000 Pavir.9NG010100 Pavir.1KG064500 Pavir.1KG303900 Pavir.4KG248100 Pavir.9NG106900 Pavir.8KG075900 Pavir.8NG047000 Pavir.9KG474900 Pavir.9NG497500 Pavir.9KG493600 Pavir.3KG194100 Pavir.2NG141500 Pavir.9KG298700 Pavir.6KG325600 Pavir.5KG076300 Pavir.1NG299100
Pavir.J706800 Pavir.5KG621200 Pavir.6KG015300 Pavir.5NG008900 Pavir.J516400 Pavir.2NG316300 Pavir.6KG078500 Pavir.2NG083200 Pavir.1KG362100 Pavir.5KG534100 Pavir.9KG421000 Pavir.3KG283800 Pavir.9NG643200 Pavir.9NG825300 Pavir.2KG561200 Pavir.J775100 Pavir.5NG536100 Pavir.9NG456700 Pavir.3KG196700 Pavir.1KG449200 Pavir.2NG176800 Pavir.3NG153300 Pavir.2KG041400 Pavir.3KG342400 Pavir.1NG073400
Pavir.2KG529000 Pavir.5KG379500 Pavir.8KG179500 Pavir.2NG577700 Pavir.3KG209900 Pavir.5KG461800 Pavir.3KG041700 Pavir.5NG162600 Pavir.7NG015500 Pavir.7KG430500 Pavir.6KG115300 Pavir.9KG175700 Pavir.9KG204300 Pavir.1KG049500 Pavir.9NG715300 Pavir.6NG165300 Pavir.2NG267300 Pavir.9KG014400 Pavir.9NG119700 Pavir.8NG124400 Pavir.3KG496700 Pavir.5NG025000 Pavir.6KG142500 Pavir.9KG289200 Pavir.1NG489800
Pavir.9KG185500 Pavir.3KG117400 Pavir.5KG346600 Pavir.5NG437700 Pavir.2NG643500 Pavir.9NG551900 Pavir.2KG499500 Pavir.3KG276400 Pavir.2KG432000 Pavir.3KG064100 Pavir.9NG471800 Pavir.7KG084900 Pavir.5NG468100 Pavir.6NG238600 Pavir.6KG087500 Pavir.J518100 Pavir.4KG043500 Pavir.5KG029000 Pavir.2NG399100 Pavir.9NG067300 Pavir.2NG123500 Pavir.3KG261500 Pavir.6KG385700 Pavir.1NG467900 Pavir.5NG033000
Pavir.3KG164800 Pavir.1KG110200 Pavir.5KG525200 Pavir.5NG105400 Pavir.1NG270400 Pavir.1KG402900 Pavir.5NG376400 Pavir.5KG083600 Pavir.9NG104600 Pavir.6NG359800 Pavir.4KG124200 Pavir.4KG322100 Pavir.5NG471400 Pavir.5KG368000 Pavir.5NG390800 Pavir.9KG151100 Pavir.4NG018400 Pavir.5KG732700 Pavir.6NG176400 Pavir.3NG120300 Pavir.9NG459800 Pavir.3NG224500 Pavir.5NG497500 Pavir.3KG110800 Pavir.2NG197400
Pavir.6KG305900 Pavir.J617500 Pavir.3KG119700 Pavir.9NG077100 Pavir.8KG047700 Pavir.4KG139000 Pavir.9NG527500 Pavir.1KG264600 Pavir.1NG080400 Pavir.4NG032000 Pavir.5NG193900 Pavir.1NG554000 Pavir.6NG129700 Pavir.3NG271500 Pavir.5KG282800 Pavir.5KG354500 Pavir.9NG277000 Pavir.2NG483200 Pavir.8KG300700 Pavir.2KG028700 Pavir.5KG698600 Pavir.2NG003900 Pavir.4KG225000 Pavir.5KG619800 Pavir.J325500
Pavir.9NG608100 Pavir.8KG396900 Pavir.4KG048100 Pavir.5NG310000 Pavir.7KG338700 Pavir.9NG316900 Pavir.9KG028700 Pavir.5NG552500 Pavir.1NG081900 Pavir.6NG098100 Pavir.7NG103400 Pavir.8KG301200 Pavir.5NG237300 Pavir.9NG566600 Pavir.4KG000800 Pavir.8KG178400 Pavir.1NG341300 Pavir.2NG231300 Pavir.5KG155600 Pavir.9NG582500 Pavir.2NG174700 Pavir.1NG210100 Pavir.1NG051400 Pavir.2KG375100 Pavir.1NG527800
Pavir.9KG565600 Pavir.8KG043800 Pavir.2NG202800 Pavir.9NG081400 Pavir.1NG508700 Pavir.J042200 Pavir.1KG501700 Pavir.3KG041900 Pavir.9NG316800 Pavir.5NG159800 Pavir.3KG481000 Pavir.J744300 Pavir.6NG071900 Pavir.9NG452100 Pavir.6KG314000 Pavir.5NG627800 Pavir.3KG348200 Pavir.8NG324900 Pavir.5KG294600 Pavir.2NG260400 Pavir.3KG250900 Pavir.1NG331300 Pavir.8NG097000 Pavir.9NG497000 Pavir.6KG032800
Pavir.J475700 Pavir.9KG544600 Pavir.3KG313800 Pavir.4KG258000 Pavir.8KG054100 Pavir.2NG298900 Pavir.5KG636400 Pavir.6KG373100 Pavir.9NG271300 Pavir.8NG200700 Pavir.J545700 Pavir.J655200 Pavir.9NG626200 Pavir.8NG077400 Pavir.5KG281300 Pavir.J709700 Pavir.4KG286400 Pavir.1NG433200 Pavir.5KG339800 Pavir.5KG549600 Pavir.7NG288300 Pavir.7KG227200 Pavir.8NG259900 Pavir.2KG272600 Pavir.4NG250300
Pavir.J468600 Pavir.3KG407900 Pavir.1NG294800 Pavir.6NG215800 Pavir.5KG766100 Pavir.9NG566300 Pavir.5KG348700 Pavir.1KG015700 Pavir.2NG574000 Pavir.5KG575300 Pavir.2NG599900 Pavir.5KG588000 Pavir.4KG291500 Pavir.7KG055200 Pavir.2NG020300 Pavir.6NG003300 Pavir.4KG388500 Pavir.8NG135600 Pavir.J624500 Pavir.5KG092700 Pavir.J015900 Pavir.4KG248400 Pavir.9NG832000 Pavir.5NG378400 Pavir.9KG080200
Pavir.5KG683200 Pavir.1KG091000 Pavir.5KG018800 Pavir.2KG011200 Pavir.7KG079100 Pavir.9NG364300 Pavir.7NG082300 Pavir.J094400 Pavir.2NG549900 Pavir.7NG229600 Pavir.5KG154400 Pavir.1NG053700 Pavir.1NG284300 Pavir.5KG078500 Pavir.9NG159200 Pavir.5KG534900 Pavir.8KG314900 Pavir.9NG223400 Pavir.2KG356800 Pavir.2KG409100 Pavir.1NG446500 Pavir.1KG252600 Pavir.3NG037100 Pavir.6NG286000 Pavir.1NG536400
Pavir.3KG512000 Pavir.9KG490200 Pavir.1KG110100 Pavir.6NG186900 Pavir.J466800 Pavir.1KG441900 Pavir.7NG250800 Pavir.8NG021100 Pavir.1NG275700 Pavir.2NG405400 Pavir.5KG602800 Pavir.5NG078000 Pavir.9NG134000 Pavir.5KG752100 Pavir.8NG284200 Pavir.8KG395700 Pavir.9KG511900 Pavir.6KG054100 Pavir.5NG056300 Pavir.4KG076400 Pavir.6KG142300 Pavir.7KG407200 Pavir.6KG282700 Pavir.1NG381300 Pavir.5KG699800
Pavir.5KG078400 Pavir.1KG081600 Pavir.7NG360400 Pavir.5NG526500 Pavir.6NG362900 Pavir.4NG011300 Pavir.3NG028500 Pavir.4KG348700 Pavir.1NG399700 Pavir.1NG455900 Pavir.2NG464900 Pavir.2NG214100 Pavir.2NG587600 Pavir.9NG751000 Pavir.9KG115700 Pavir.9NG197400 Pavir.3NG191600 Pavir.5NG473300 Pavir.4KG202500 Pavir.9KG202900 Pavir.3KG443400 Pavir.9NG076700 Pavir.8KG338800 Pavir.J286100 Pavir.9KG317900
Pavir.3KG336700 Pavir.9KG586200 Pavir.5KG677300 Pavir.1KG512300 Pavir.3NG314800 Pavir.7NG402500 Pavir.4KG141300 Pavir.7NG449200 Pavir.4KG316700 Pavir.7KG154600 Pavir.6NG314400 Pavir.9KG316100 Pavir.9KG313200 Pavir.9NG087800 Pavir.1NG362200 Pavir.1NG488500 Pavir.J186500 Pavir.7NG116300 Pavir.4NG042000 Pavir.3KG511500 Pavir.9KG524000 Pavir.9KG078800 Pavir.9NG326700 Pavir.5NG629000 Pavir.1KG039600
Pavir.2NG513800 Pavir.1KG286700 Pavir.7KG251600 Pavir.7NG412600 Pavir.5NG008500 Pavir.9NG480000 Pavir.1NG412900 Pavir.5NG199800 Pavir.8NG172400 Pavir.J791500 Pavir.8KG086900 Pavir.2NG204900 Pavir.6KG034600 Pavir.9NG786000 Pavir.4NG008500 Pavir.J607000 Pavir.5NG578100 Pavir.5KG729400 Pavir.J440800 Pavir.3KG067500 Pavir.2KG329000 Pavir.6NG125200 Pavir.5NG310200 Pavir.1NG119100 Pavir.3KG553600
Pavir.J053100 Pavir.7KG074100 Pavir.4KG237500 Pavir.J126200 Pavir.4KG124300 Pavir.5KG657600 Pavir.9NG772300 Pavir.9NG490000 Pavir.7NG258300 Pavir.8NG259200 Pavir.9NG078400 Pavir.1NG087100 Pavir.7KG284700 Pavir.5KG719300 Pavir.5NG131500 Pavir.7KG428500 Pavir.9NG721700 Pavir.7KG224600 Pavir.5NG027100 Pavir.2KG196800 Pavir.7NG036900 Pavir.3NG043300 Pavir.7KG154100 Pavir.9KG538100 Pavir.5KG390300
Pavir.1NG313600 Pavir.1KG486100 Pavir.1KG486200 Pavir.6KG168700 Pavir.3NG324800 Pavir.9NG070900 Pavir.9NG656800 Pavir.9KG016900 Pavir.5KG604800 Pavir.3KG060900 Pavir.9NG027000 Pavir.2KG565800 Pavir.5NG580100 Pavir.9KG568400 Pavir.4KG336300 Pavir.3KG537500 Pavir.9KG438600 Pavir.5KG424000 Pavir.2NG553200 Pavir.9NG198600 Pavir.9NG479700 Pavir.7KG136200 Pavir.5NG573200 Pavir.6KG065400 Pavir.1NG031300
Pavir.5NG214600 Pavir.6NG323300 Pavir.5NG423400 Pavir.5NG002200 Pavir.7KG235000 Pavir.2KG557000 Pavir.9NG713700 Pavir.2KG019600 Pavir.9NG462300 Pavir.2KG589600 Pavir.1KG132100 Pavir.J025800 Pavir.9KG640600 Pavir.2KG377700 Pavir.J114900 Pavir.5KG108800 Pavir.5NG373900 Pavir.4NG142200 Pavir.7NG055100 Pavir.3KG032900 Pavir.3KG385700 Pavir.9KG634900 Pavir.2NG573900 Pavir.1KG353600 Pavir.5NG453300
Pavir.5NG587400 Pavir.2KG270100 Pavir.3NG252200 Pavir.8KG044800 Pavir.J557200 Pavir.9KG225000 Pavir.7KG256600 Pavir.9NG479900 Pavir.7NG020100 Pavir.1NG470200 Pavir.3KG292300 Pavir.5KG545100 Pavir.1NG439100 Pavir.7NG236000 Pavir.1NG081700 Pavir.7KG142900 Pavir.5NG340600 Pavir.2NG446500 Pavir.7NG139700 Pavir.8NG253200 Pavir.4KG409100 Pavir.9NG229800 Pavir.3KG312100 Pavir.5KG425000 Pavir.5KG621100
Pavir.9KG293500 Pavir.6NG243900 Pavir.J565100 Pavir.2KG367900 Pavir.1NG034200 Pavir.9KG573400 Pavir.4NG114100 Pavir.7KG392700 Pavir.3NG091100 Pavir.5KG654100 Pavir.1KG442500 Pavir.9KG378000 Pavir.5NG414900 Pavir.3KG455900 Pavir.5KG780800 Pavir.5KG290700 Pavir.3KG458600 Pavir.5KG247600 Pavir.6NG048000 Pavir.5NG359500 Pavir.2KG373100 Pavir.9NG749000 Pavir.2NG532800 Pavir.5NG233700 Pavir.9KG217000
Pavir.J308900 Pavir.9NG593300 Pavir.2KG225600 Pavir.1KG059900 Pavir.9NG445800 Pavir.3NG244500 Pavir.2KG553800 Pavir.9KG133200 Pavir.5KG759200 Pavir.9KG452100 Pavir.5KG713200 Pavir.3NG180200 Pavir.1KG552500 Pavir.J561200 Pavir.6NG302200 Pavir.9NG775900 Pavir.5KG619400 Pavir.9KG547100 Pavir.9KG381600 Pavir.1NG291900 Pavir.5NG052800 Pavir.2NG397200 Pavir.4NG329100 Pavir.9KG507700 Pavir.2NG630000
Pavir.3NG271600 Pavir.5NG646300 Pavir.2KG229100 Pavir.2NG257200 Pavir.9NG209100 Pavir.1NG312300 Pavir.4KG262500 Pavir.4NG098400 Pavir.1KG185900 Pavir.1NG456600 Pavir.9NG012100 Pavir.9NG634800 Pavir.1NG414600 Pavir.5KG065800 Pavir.6KG197500 Pavir.2KG175700 Pavir.1NG028100 Pavir.1NG425200 Pavir.1KG416600 Pavir.3KG062800 Pavir.1KG302200 Pavir.9NG159400 Pavir.7KG349300 Pavir.9KG313700 Pavir.4KG078700
Pavir.1NG097300 Pavir.9NG598900 Pavir.7KG219000 Pavir.9NG297100 Pavir.6KG379900 Pavir.4NG164700 Pavir.7NG361900 Pavir.5KG143400 Pavir.5KG602000 Pavir.5NG214400 Pavir.1KG183700 Pavir.2KG396700 Pavir.9NG455800 Pavir.7NG164600 Pavir.1KG252700 Pavir.3KG246900 Pavir.1KG244600 Pavir.4KG076100 Pavir.7NG427000 Pavir.5KG448600 Pavir.8NG266700 Pavir.3KG156600 Pavir.9KG470600 Pavir.2NG638900 Pavir.2NG413000
Pavir.1KG358400 Pavir.2NG468800 Pavir.1KG550000 Pavir.9NG109800 Pavir.5NG353400 Pavir.4NG217500 Pavir.9NG004300 Pavir.1NG148300 Pavir.3KG105600 Pavir.2NG414600 Pavir.4KG180900 Pavir.3KG086400 Pavir.9NG041300 Pavir.3KG475100 Pavir.2KG092500 Pavir.5KG128300 Pavir.9NG503500 Pavir.6NG159700 Pavir.J486000 Pavir.6KG185900 Pavir.4NG253900 Pavir.9KG244100 Pavir.6KG328900 Pavir.6KG085100 Pavir.1NG377600
Pavir.5KG372800 Pavir.5KG091200 Pavir.3KG279300 Pavir.7NG248400 Pavir.3KG271000 Pavir.5NG172600 Pavir.3NG292400 Pavir.6NG048300 Pavir.3KG143300 Pavir.6NG283300 Pavir.9NG289500 Pavir.7NG362500 Pavir.1NG507600 Pavir.9NG368900 Pavir.9NG087100 Pavir.1KG045700 Pavir.3KG476400 Pavir.9KG527200 Pavir.9KG025200 Pavir.2KG426000 Pavir.2NG626300 Pavir.5NG072300 Pavir.5NG321100 Pavir.5NG482600 Pavir.J413000
Pavir.8KG068400 Pavir.1KG037200 Pavir.7NG320700 Pavir.7NG280100 Pavir.6NG277100 Pavir.6KG340200 Pavir.6NG079100 Pavir.4KG124000 Pavir.9NG513100 Pavir.1NG049000 Pavir.J201500 Pavir.2NG583500 Pavir.2NG584800 Pavir.3KG181700 Pavir.2KG248100 Pavir.9NG792200 Pavir.5NG425800 Pavir.9NG535100 Pavir.2NG021800 Pavir.2NG541600 Pavir.9KG494300 Pavir.1NG084500 Pavir.6KG378600 Pavir.4KG178500 Pavir.9NG121500
Pavir.J725500 Pavir.3KG289500 Pavir.3KG524000 Pavir.5NG149300 Pavir.2KG386300 Pavir.5KG013300 Pavir.4NG028600 Pavir.4KG296800 Pavir.2KG448700 Pavir.9NG142200 Pavir.6NG249900 Pavir.9KG373900 Pavir.J720700 Pavir.1NG465200 Pavir.8KG061500 Pavir.2NG508600 Pavir.1KG396700 Pavir.J058000 Pavir.6KG385400 Pavir.7NG348400 Pavir.5NG611200 Pavir.9KG152300 Pavir.3KG424600 Pavir.2NG477600 Pavir.6KG359600
Pavir.J414400 Pavir.4NG096900 Pavir.5KG394600 Pavir.2KG494700 Pavir.6NG303400 Pavir.6KG248900 Pavir.3KG162100 Pavir.3KG239200 Pavir.5NG090600 Pavir.2KG460100 Pavir.9NG511600 Pavir.9NG577800 Pavir.6NG351900 Pavir.3KG280700 Pavir.2NG296400 Pavir.9NG749200 Pavir.5KG016600 Pavir.9NG026200 Pavir.5KG272800 Pavir.9NG365300 Pavir.5NG006300 Pavir.3NG080500 Pavir.8KG366000 Pavir.1NG548000 Pavir.J720800
Pavir.2KG218900 Pavir.2KG083500 Pavir.J630500 Pavir.2NG027700 Pavir.7NG071100 Pavir.6NG159900 Pavir.5NG144000 Pavir.7NG282500 Pavir.9NG610000 Pavir.1NG020300 Pavir.1KG373200 Pavir.5NG632000 Pavir.2NG498700 Pavir.8NG183100 Pavir.5NG082700 Pavir.4NG208500 Pavir.9KG522900 Pavir.1NG378700 Pavir.2KG229300 Pavir.4KG170400 Pavir.2NG603100 Pavir.9KG255200 Pavir.8NG138900 Pavir.3KG472900 Pavir.2KG293700
Pavir.4KG040000 Pavir.8KG092500 Pavir.6NG323800 Pavir.6KG401200 Pavir.1NG194800 Pavir.2NG394500 Pavir.9KG519000 Pavir.1NG460200 Pavir.8KG275000 Pavir.6KG248400 Pavir.9NG564600 Pavir.7KG376400 Pavir.J720400 Pavir.J393100 Pavir.5NG430000 Pavir.2NG004500 Pavir.5NG375200 Pavir.5KG022200 Pavir.6KG140500 Pavir.3KG014900 Pavir.4NG270200 Pavir.6NG008100 Pavir.9NG655100 Pavir.7NG315200 Pavir.J572600
Pavir.2NG508500 Pavir.5NG204000 Pavir.8KG312200 Pavir.1KG439100 Pavir.4KG373400 Pavir.7NG251800 Pavir.3KG045900 Pavir.6KG396100 Pavir.2NG512300 Pavir.6KG305300 Pavir.5KG049500 Pavir.2KG554900 Pavir.4KG083500 Pavir.4KG064600 Pavir.5KG451300 Pavir.2NG053600 Pavir.8NG245200 Pavir.8NG162800 Pavir.7NG164000 Pavir.5NG151700 Pavir.9KG189100 Pavir.7NG240200 Pavir.6NG278800 Pavir.4KG063700 Pavir.2KG317000
Pavir.4NG035800 Pavir.3KG506300 Pavir.2NG133300 Pavir.7NG313700 Pavir.3NG222400 Pavir.9KG418300 Pavir.5NG046300 Pavir.4KG074100 Pavir.2NG358500 Pavir.7NG089600 Pavir.7KG338600 Pavir.7KG196600 Pavir.1KG107900 Pavir.2NG135800 Pavir.8KG029600 Pavir.2KG312200 Pavir.9KG117700 Pavir.6NG050300 Pavir.2NG221700 Pavir.3KG486800 Pavir.1NG398000 Pavir.8KG024000 Pavir.2KG220700 Pavir.1NG355800 Pavir.4KG216800
Pavir.5NG546100 Pavir.9NG677400 Pavir.5KG695700 Pavir.9NG522800 Pavir.1KG514600 Pavir.2KG159500 Pavir.9NG509600 Pavir.1KG183900 Pavir.6KG384800 Pavir.4NG231000 Pavir.5NG484400 Pavir.6NG306800 Pavir.9NG841900 Pavir.7KG105000 Pavir.3NG060400 Pavir.9NG106000 Pavir.9KG245800 Pavir.6KG061200 Pavir.8KG343700 Pavir.9NG700700 Pavir.7KG315100 Pavir.8NG120400 Pavir.8NG073300 Pavir.5NG611300 Pavir.8NG322200
Pavir.1KG168200 Pavir.7NG166000 Pavir.5NG213900 Pavir.9KG646300 Pavir.2KG168400 Pavir.9KG293100 Pavir.5KG581500 Pavir.J266000 Pavir.5NG578500 Pavir.6NG241300 Pavir.1NG268700 Pavir.2KG593700 Pavir.6NG125600 Pavir.J747000 Pavir.3KG339800 Pavir.5KG664000 Pavir.7NG399200 Pavir.9NG435100 Pavir.9NG027700 Pavir.2KG535300 Pavir.5NG617500 Pavir.9NG752800 Pavir.1NG084100 Pavir.6NG125800 Pavir.7KG166300
Pavir.8NG086500 Pavir.4KG377500 Pavir.9NG833600 Pavir.5KG761300 Pavir.2NG450700 Pavir.8NG154500 Pavir.4KG222600 Pavir.6KG256000 Pavir.1KG003300 Pavir.6NG243500 Pavir.9KG051200 Pavir.J766700 Pavir.9KG307500 Pavir.4NG083400 Pavir.1KG279500 Pavir.8NG016600 Pavir.9KG215100 Pavir.9KG563300 Pavir.9NG791200 Pavir.8KG108900 Pavir.5NG403700 Pavir.3KG073200 Pavir.2KG472600 Pavir.6KG392200 Pavir.4NG160000
Pavir.5NG648800 Pavir.2NG572400 Pavir.1KG285800 Pavir.4KG150700 Pavir.6KG356600 Pavir.3NG164300 Pavir.6KG012200 Pavir.6NG259100 Pavir.2NG276100 Pavir.7KG146700 Pavir.5KG739000 Pavir.9NG182600 Pavir.9KG329300 Pavir.1NG081000 Pavir.1NG230600 Pavir.5NG257700 Pavir.6NG182300 Pavir.3KG342300 Pavir.6KG349500 Pavir.7NG035400 Pavir.J675100 Pavir.9KG435500 Pavir.3KG578000 Pavir.3KG270300 Pavir.7KG379600
Pavir.2KG178000 Pavir.7KG237800 Pavir.1KG032500 Pavir.2NG121400 Pavir.6NG354000 Pavir.8NG003900 Pavir.5NG510600 Pavir.5KG463800 Pavir.7NG315600 Pavir.6KG266500 Pavir.5KG104200 Pavir.9KG373000 Pavir.5KG749300 Pavir.1KG401400 Pavir.2KG367100 Pavir.1KG004100 Pavir.3NG065200 Pavir.4KG077300 Pavir.J138200 Pavir.J756500 Pavir.8KG242100 Pavir.2NG433200 Pavir.2NG177700 Pavir.7NG395100 Pavir.2NG130200
Pavir.4NG011200 Pavir.5NG060700 Pavir.7NG216500 Pavir.2NG380000 Pavir.3KG460000 Pavir.3NG302600 Pavir.4KG364700 Pavir.7NG435000 Pavir.9NG008400 Pavir.4KG362600 Pavir.2KG175200 Pavir.4KG212400 Pavir.9NG131500 Pavir.4NG256200 Pavir.1NG475900 Pavir.1NG051100 Pavir.9KG129000 Pavir.4NG086400 Pavir.7NG205400 Pavir.9NG241500 Pavir.9NG494000 Pavir.2KG354300 Pavir.8NG071300 Pavir.2NG453900 Pavir.1NG548100
Pavir.J738700 Pavir.8KG304300 Pavir.J035900 Pavir.9KG414800 Pavir.2NG621500 Pavir.5NG565700 Pavir.3NG167800 Pavir.2KG420400 Pavir.3KG358200 Pavir.5KG453000 Pavir.J369200 Pavir.1KG328300 Pavir.5NG574300 Pavir.9KG294500 Pavir.J744800 Pavir.9KG097300 Pavir.7KG129500 Pavir.8NG353600 Pavir.5KG731300 Pavir.5KG258800 Pavir.2NG529900 Pavir.5NG411700 Pavir.3NG127100 Pavir.6KG298700 Pavir.7KG006600
Pavir.5NG411600 Pavir.1KG207100 Pavir.4NG182900 Pavir.1NG224600 Pavir.5NG503300 Pavir.2NG532600 Pavir.4KG012200 Pavir.6NG305400 Pavir.9KG359100 Pavir.9KG420500 Pavir.5KG215000 Pavir.9NG674000 Pavir.8NG265100 Pavir.9KG568600 Pavir.6KG006600 Pavir.1KG325100 Pavir.4NG324200 Pavir.3KG057600 Pavir.9NG287400 Pavir.2NG154200 Pavir.8NG161800 Pavir.6KG245800 Pavir.5NG005100 Pavir.3KG035700 Pavir.7NG247200
Pavir.5NG507900 Pavir.5KG076400 Pavir.5KG578500 Pavir.5KG585100 Pavir.4KG205000 Pavir.7NG352400 Pavir.5NG482900 Pavir.2KG273300 Pavir.3NG156000 Pavir.2NG386800 Pavir.1NG080700 Pavir.9KG049600 Pavir.4KG195900 Pavir.J106500 Pavir.8KG081500 Pavir.6NG016400 Pavir.1KG418600 Pavir.7NG449300 Pavir.6NG029000 Pavir.4KG087200 Pavir.3KG494500 Pavir.4KG293300 Pavir.9KG064900 Pavir.2NG537200 Pavir.7KG135900
Pavir.9KG601900 Pavir.J025300 Pavir.2NG027300 Pavir.2NG372500 Pavir.2KG542200 Pavir.5KG499100 Pavir.9NG183600 Pavir.3KG253400 Pavir.3NG327300 Pavir.9KG367400 Pavir.6KG097300 Pavir.9NG530700 Pavir.5NG296800 Pavir.5KG507000 Pavir.5NG034200 Pavir.1KG109500 Pavir.7KG384200 Pavir.2NG443500 Pavir.9KG214500 Pavir.8KG241300 Pavir.2KG270700 Pavir.1KG017800 Pavir.J511600 Pavir.9NG210500 Pavir.8NG347000
Pavir.8NG319000 Pavir.9KG133000 Pavir.1NG355700 Pavir.2KG418100 Pavir.4NG088100 Pavir.3KG364900 Pavir.5KG381000 Pavir.8KG008600 Pavir.5NG301900 Pavir.9NG687300 Pavir.8NG219200 Pavir.2NG054800 Pavir.3KG387500 Pavir.7NG092000 Pavir.7NG138100 Pavir.9NG179300 Pavir.J707900 Pavir.7KG084300 Pavir.9NG731300 Pavir.5NG596300 Pavir.1KG315900 Pavir.4NG225400 Pavir.J405600 Pavir.5KG466300 Pavir.6NG273800
Pavir.6KG143900 Pavir.5KG461600 Pavir.6KG187800 Pavir.3KG347600 Pavir.6NG271600 Pavir.2NG340100 Pavir.6NG248700 Pavir.9NG141800 Pavir.6KG414900 Pavir.J137200 Pavir.2KG479900 Pavir.9KG569200 Pavir.6KG008400 Pavir.2KG545100 Pavir.2NG103900 Pavir.1NG326900 Pavir.4NG343000 Pavir.6NG212900 Pavir.2NG145900 Pavir.2KG576300 Pavir.9KG417700 Pavir.6NG259900 Pavir.2KG317300 Pavir.5KG508900 Pavir.2NG400700
Pavir.1NG160100 Pavir.4KG276400 Pavir.2NG530200 Pavir.9NG172300 Pavir.9KG106700 Pavir.1NG081600 Pavir.5KG000400 Pavir.3NG021600 Pavir.3NG188700 Pavir.4KG064500 Pavir.9NG036100 Pavir.9NG322100 Pavir.J137800 Pavir.2NG071800 Pavir.1NG461900 Pavir.4KG305600 Pavir.2NG615200 Pavir.3NG048200 Pavir.5KG431700 Pavir.3NG237000 Pavir.1KG499100 Pavir.3KG453100 Pavir.7NG436800 Pavir.4KG232100 Pavir.9NG507100
Pavir.5KG248600 Pavir.J252200 Pavir.1NG466000 Pavir.6KG000300 Pavir.6NG257000 Pavir.J181700 Pavir.9KG652900 Pavir.2KG390700 Pavir.5KG503300 Pavir.7KG069800 Pavir.9NG082200 Pavir.5KG285300 Pavir.7NG221900 Pavir.2NG570100 Pavir.3NG201500 Pavir.7KG428600 Pavir.5KG412300 Pavir.1KG149700 Pavir.9KG103600 Pavir.J553400 Pavir.1KG463000 Pavir.6KG236300 Pavir.8KG293200 Pavir.5KG745600 Pavir.9KG396400
Pavir.5NG466400 Pavir.6KG140100 Pavir.6NG111300 Pavir.7NG123900 Pavir.9NG173000 Pavir.6KG242600 Pavir.1NG488100 Pavir.J643700 Pavir.2NG126400 Pavir.7NG393500 Pavir.5NG200100 Pavir.3KG305200 Pavir.6NG093500 Pavir.6KG408800 Pavir.9NG610800 Pavir.2NG297900 Pavir.2KG403000 Pavir.8KG126100 Pavir.J580100 Pavir.2NG157500 Pavir.5NG311600 Pavir.3NG187500 Pavir.3KG472800 Pavir.6KG323300 Pavir.2KG349700
Pavir.8KG043100 Pavir.5NG116600 Pavir.8NG120300 Pavir.5NG432500 Pavir.9KG059700 Pavir.1NG247500 Pavir.1NG097200 Pavir.4NG083500 Pavir.5KG420500 Pavir.2NG185800 Pavir.1NG199300 Pavir.5NG586800 Pavir.1KG111300 Pavir.6KG178000 Pavir.9NG109500 Pavir.8KG045400 Pavir.5NG397800 Pavir.3NG060700 Pavir.6KG063800 Pavir.2KG198000 Pavir.8KG242200 Pavir.9KG292000 Pavir.4NG153800 Pavir.7NG204400 Pavir.4KG069600
Pavir.9NG001800 Pavir.5KG509900 Pavir.2KG558200 Pavir.9NG757500 Pavir.8NG059000 Pavir.4NG233000 Pavir.J412700 Pavir.4NG004700 Pavir.2NG395400 Pavir.1NG300600 Pavir.2NG341400 Pavir.6NG364600 Pavir.7KG350300 Pavir.5KG215500 Pavir.6KG031500 Pavir.7NG364600 Pavir.3KG150000 Pavir.7NG335700 Pavir.2KG116800 Pavir.1NG048000 Pavir.4KG080800 Pavir.8NG345100 Pavir.5NG096700 Pavir.5KG338500 Pavir.4KG308500
Pavir.8KG087600 Pavir.6KG027100 Pavir.3NG039900 Pavir.6NG279000 Pavir.J087600 Pavir.7KG302700 Pavir.3KG502500 Pavir.4NG092300 Pavir.7NG137000 Pavir.8KG077400 Pavir.J744700 Pavir.J478300 Pavir.3NG314700 Pavir.9KG414000 Pavir.5KG730500 Pavir.1KG520000 Pavir.1KG552600 Pavir.2KG122000 Pavir.5NG159500 Pavir.9KG616100 Pavir.5NG514600 Pavir.1KG414900 Pavir.3KG432000 Pavir.2NG555800 Pavir.9NG282100
Pavir.1KG053300 Pavir.9NG656200 Pavir.5KG466000 Pavir.3KG074600 Pavir.4NG150700 Pavir.9KG001600 Pavir.1KG039500 Pavir.3KG538000 Pavir.9NG293600 Pavir.1NG233700 Pavir.7KG170400 Pavir.J539900 Pavir.2KG190600 Pavir.2KG464400 Pavir.4NG236900 Pavir.3KG280400 Pavir.7KG133600 Pavir.J499300 Pavir.2NG552000 Pavir.2NG268500 Pavir.9NG410000 Pavir.2NG104500 Pavir.6NG313400 Pavir.6NG013700 Pavir.5KG293600
Pavir.9NG137000 Pavir.7KG270000 Pavir.1KG481900 Pavir.7NG444600 Pavir.2NG630100 Pavir.2KG384800 Pavir.7KG273100 Pavir.3KG025200 Pavir.J383200 Pavir.5KG115900 Pavir.J436900 Pavir.8NG278500 Pavir.1NG437800 Pavir.5NG151300 Pavir.1KG194700 Pavir.3KG313300 Pavir.J414500 Pavir.9NG837000 Pavir.7KG317900 Pavir.J083600 Pavir.7NG035700 Pavir.1NG419100 Pavir.3KG414700 Pavir.4NG245600 Pavir.5KG253700
Pavir.3NG237100 Pavir.2KG266900 Pavir.2KG524400 Pavir.4KG090300 Pavir.9KG608500 Pavir.8KG198900 Pavir.9KG596000 Pavir.3NG242100 Pavir.3KG174400 Pavir.3NG260100 Pavir.2NG001000 Pavir.2KG396100 Pavir.5KG290900 Pavir.2KG584400 Pavir.5KG034100 Pavir.1NG483700 Pavir.9NG090000 Pavir.1NG059500 Pavir.9NG445200 Pavir.6KG087000 Pavir.7NG100100 Pavir.4NG337800 Pavir.9NG818100 Pavir.J496100 Pavir.7KG384100
Pavir.5KG006500 Pavir.5KG430600 Pavir.4KG065000 Pavir.3KG188400 Pavir.5KG520600 Pavir.9NG040200 Pavir.4NG025200 Pavir.5NG358500 Pavir.9KG138900 Pavir.5KG736200 Pavir.5KG262400 Pavir.5KG208900 Pavir.4KG152200 Pavir.7KG242400 Pavir.2NG560600 Pavir.2KG325300 Pavir.5NG376700 Pavir.2NG008100 Pavir.2KG405600 Pavir.7KG405300 Pavir.J431100 Pavir.9NG458400 Pavir.4KG117600 Pavir.4NG232900 Pavir.8NG266300
Pavir.4NG272200 Pavir.9NG209700 Pavir.6KG230800 Pavir.2KG025700 Pavir.7KG415700 Pavir.4NG214300 Pavir.9NG612100 Pavir.8KG392400 Pavir.9NG137800 Pavir.3KG496000 Pavir.5KG595100 Pavir.9KG110500 Pavir.7NG447300 Pavir.5KG467500 Pavir.J527300 Pavir.3KG546100 Pavir.9NG719700 Pavir.4NG130900 Pavir.2NG380700 Pavir.J752400 Pavir.2KG223200 Pavir.9NG724200 Pavir.2NG316500 Pavir.2NG151800 Pavir.9NG849700
